IMP biosynthesis via de novo pathway in Paenibacillus riograndensis

Class: Purine metabolism. Proteins placed by automatic annotation (unreviewed entries).

Sub-pathway: IMP from 5-formamido-1-(5-phospho-D-ribosyl)imidazole-4-carboxamide
Step 1 of 1: IMP cyclohydrolase (EC 3.5.4.10); phosphoribosylaminoimidazolecarboxamide formyltransferase (EC 2.1.2.3). Genes: purH (AMQ84_25705, A0A132TM13)
  IMP + H2O = 5-formamido-1-(5-phospho-D-ribosyl)imidazole-4-carboxamide [RHEA:18445]
  (6R)-10-formyltetrahydrofolate + 5-amino-1-(5-phospho-beta-D-ribosyl)imidazole-4-carboxamide = 5-formamido-1-(5-phospho-D-ribosyl)imidazole-4-carboxamide + (6S)-5,6,7,8-tetrahydrofolate [RHEA:22192]

Sub-pathway: N(1)-(5-phospho-D-ribosyl)glycinamide from 5-phospho-alpha-D-ribose 1-diphosphate
Step 1 of 2: amidophosphoribosyltransferase (EC 2.4.2.14). Genes: purF (AMQ84_25690, A0A132TLN8)
  5-phospho-beta-D-ribosylamine + L-glutamate + diphosphate = 5-phospho-alpha-D-ribose 1-diphosphate + L-glutamine + H2O [RHEA:14905]
Step 2 of 2: phosphoribosylamine--glycine ligase (EC 6.3.4.13). Genes: purD (AMQ84_25710, A0A132TL26)
  5-phospho-beta-D-ribosylamine + glycine + ATP = N(1)-(5-phospho-beta-D-ribosyl)glycinamide + ADP + phosphate + H(+) [RHEA:17453]

Sub-pathway: N(2)-formyl-N(1)-(5-phospho-D-ribosyl)glycinamide from N(1)-(5-phospho-D-ribosyl)glycinamide (10-formyl THF route)
Step 1 of 1: phosphoribosylglycinamide formyltransferase 1 (EC 2.1.2.2). Genes: purN (AMQ84_25700, A0A132TL73)
  N(1)-(5-phospho-beta-D-ribosyl)glycinamide + (6R)-10-formyltetrahydrofolate = N(2)-formyl-N(1)-(5-phospho-beta-D-ribosyl)glycinamide + (6S)-5,6,7,8-tetrahydrofolate + H(+) [RHEA:15053]

Sub-pathway: N(2)-formyl-N(1)-(5-phospho-D-ribosyl)glycinamide from N(1)-(5-phospho-D-ribosyl)glycinamide (formate route)
Step 1 of 1: phosphoribosylglycinamide formyltransferase 2 (EC 6.3.1.21). Genes: purT (AMQ84_06010, A0A132U7T2)
  N(1)-(5-phospho-beta-D-ribosyl)glycinamide + formate + ATP = N(2)-formyl-N(1)-(5-phospho-beta-D-ribosyl)glycinamide + ADP + phosphate + H(+) [RHEA:24829]

Sub-pathway: 5-amino-1-(5-phospho-D-ribosyl)imidazole from N(2)-formyl-N(1)-(5-phospho-D-ribosyl)glycinamide
Step 1 of 2: phosphoribosylformylglycinamidine synthase (EC 6.3.5.3). Genes: purL (AMQ84_25685, A0A132TL80), purS (AMQ84_25675, A0A132TLD1)
  N(2)-formyl-N(1)-(5-phospho-beta-D-ribosyl)glycinamide + L-glutamine + ATP + H2O = 2-formamido-N(1)-(5-O-phospho-beta-D-ribosyl)acetamidine + L-glutamate + ADP + phosphate + H(+) [RHEA:17129]
Step 1 of 2: phosphoribosylformylglycinamidine synthase (EC 6.3.5.3); glutaminase (EC 3.5.1.2). Genes: purQ (AMQ84_25680, A0A132TL94)
  N(2)-formyl-N(1)-(5-phospho-beta-D-ribosyl)glycinamide + L-glutamine + ATP + H2O = 2-formamido-N(1)-(5-O-phospho-beta-D-ribosyl)acetamidine + L-glutamate + ADP + phosphate + H(+) [RHEA:17129]
  L-glutamine + H2O = L-glutamate + NH4(+) [RHEA:15889]
Step 2 of 2: phosphoribosylformylglycinamidine cyclo-ligase (EC 6.3.3.1). Genes: purM (AMQ84_25695, A0A132TLB3)
  2-formamido-N(1)-(5-O-phospho-beta-D-ribosyl)acetamidine + ATP = 5-amino-1-(5-phospho-beta-D-ribosyl)imidazole + ADP + phosphate + H(+) [RHEA:23032]

Sub-pathway: 5-amino-1-(5-phospho-D-ribosyl)imidazole-4-carboxylate from 5-amino-1-(5-phospho-D-ribosyl)imidazole (N5-CAIR route)
Step 1 of 2: 5-(carboxyamino)imidazole ribonucleotide synthase (EC 6.3.4.18). Genes: purK (AMQ84_25660, A0A132TLW4)
  5-amino-1-(5-phospho-beta-D-ribosyl)imidazole + hydrogencarbonate + ATP = 5-carboxyamino-1-(5-phospho-D-ribosyl)imidazole + ADP + phosphate + 2 H(+) [RHEA:19317]
Step 2 of 2: 5-(carboxyamino)imidazole ribonucleotide mutase (EC 5.4.99.18). Genes: purE (AMQ84_25655, A0A132TL16)
  5-carboxyamino-1-(5-phospho-D-ribosyl)imidazole + H(+) = 5-amino-1-(5-phospho-D-ribosyl)imidazole-4-carboxylate [RHEA:13193]

Sub-pathway: 5-amino-1-(5-phospho-D-ribosyl)imidazole-4-carboxamide from 5-amino-1-(5-phospho-D-ribosyl)imidazole-4-carboxylate
Step 1 of 2: phosphoribosylaminoimidazolesuccinocarboxamide synthase (EC 6.3.2.6). Genes: purC (AMQ84_25670, A0A132TL86)
  5-amino-1-(5-phospho-D-ribosyl)imidazole-4-carboxylate + L-aspartate + ATP = (2S)-2-[5-amino-1-(5-phospho-beta-D-ribosyl)imidazole-4-carboxamido]succinate + ADP + phosphate + 2 H(+) [RHEA:22628]
Step 2 of 2: adenylosuccinate lyase (EC 4.3.2.2). Genes: AMQ84_25665 (A0A132TL42)
  N(6)-(1,2-dicarboxyethyl)-AMP = fumarate + AMP [RHEA:16853]
  (2S)-2-[5-amino-1-(5-phospho-beta-D-ribosyl)imidazole-4-carboxamido]succinate = 5-amino-1-(5-phospho-beta-D-ribosyl)imidazole-4-carboxamide + fumarate [RHEA:23920]

Sub-pathway: formate from 10-formyl-5,6,7,8-tetrahydrofolate
Step 1 of 1: formyltetrahydrofolate deformylase (EC 3.5.1.10). Genes: purU (AMQ84_22720, A0A132TPP4)
  (6R)-10-formyltetrahydrofolate + H2O = (6S)-5,6,7,8-tetrahydrofolate + formate + H(+) [RHEA:19833]
